D-alanine biosynthesis in Sellimonas intestinalis

Class: Amino-acid biosynthesis. Proteins placed by automatic annotation (unreviewed entries).

Sub-pathway: D-alanine from L-alanine
Step 1 of 1: alanine racemase (EC 5.1.1.1). Genes: alr (DW016_02540, A0A3E3K614)
  L-alanine = D-alanine [RHEA:20249]
